Organism: Sphingobacterium cellulitidis. Proteins placed by automatic annotation (unreviewed entries).

Sub-pathway: spermidine from putrescine
Step 1 of 1: spermidine synthase (EC 2.5.1.16). Genes: speE1 (GCM10011516_36570, A0A8H9G3G7)
  S-adenosyl 3-(methylsulfanyl)propylamine + putrescine = S-methyl-5'-thioadenosine + spermidine + H(+) [RHEA:12721]

Pathway: spermidine biosynthesis (amine and polyamine biosynthesis) in Sphingobacterium cellulitidis.
